Pyrimidine salvage in Neoasaia chiangmaiensis NBRC 101099

Genome GCF_002005465.1 (Alphaproteobacteria); 8 of 11 orthologous groups present.

- Cdd, Cytidine deaminase (COG0295; EC 3.5.4.5): A0U93_RS02425 (WP_077805949.1, 130 aa)
- SsnA, Cytosine deaminase (COG0402; EC 3.5.4.1): A0U93_RS04440 (WP_077806278.1, 439 aa), A0U93_RS11605 (WP_077807479.1, 485 aa)
- Upp, Uracil phosphoribosyltransferase (COG0035; EC 2.4.2.9): A0U93_RS06095 (WP_077806554.1, 215 aa)
- NrdB, Ribonucleotide reductase beta subunit (COG0208; EC 1.17.4.1): A0U93_RS04160 (WP_077808322.1, 335 aa)
- NrdA, Ribonucleotide reductase alpha subunit (COG0209; EC 1.17.4.1): A0U93_RS04165 (WP_174807265.1, 617 aa)
- Tdk, Thymidine kinase (COG1435; EC 2.7.1.21): A0U93_RS13345 (WP_245824911.1, 191 aa)
- Udp, Uridine phosphorylase (COG2820; EC 2.4.2.3): A0U93_RS15620 (WP_077808131.1, 256 aa)
- URH1, Pyrimidine-specific ribonucleoside hydrolase (COG1957; EC 3.2.2.8): A0U93_RS10655 (WP_077807326.1, 314 aa), A0U93_RS14325 (WP_077807925.1, 310 aa), A0U93_RS14990 (WP_245825215.1, 344 aa)
Not found in this genome: PyrR (COG2065), Udk (COG0572), DeoA (COG0213)
